MapMan bin: Phytohormone action > gibberellin > modification and degradation > gibberellin modification enzyme (ELA)
Species: Lolium perenne
Database: MapMan bin assignment (PLAZA 5.0)
Identifier: 11.6.3.1
Parent bin: Phytohormone action > gibberellin > modification and degradation

Genes assigned to this bin (6):
- V3.Lp_chr5_0G8670
- V3.Lp_chr4_0G12710
- V3.Lp_chr5_0G8668
- V3.Lp_chr2_0G3172
- V3.Lp_chr4_0G21136
- V3.Lp_chr1_0G14290
